MapMan bin: Protein biosynthesis > ribosome biogenesis > rRNA biosynthesis > ITS2 rRNA removal > polynucleotide kinase (GRC3)
Species: Solanum tuberosum
Database: MapMan bin assignment (PLAZA 5.0)
Identifier: 17.1.1.9.2
Parent bin: Protein biosynthesis > ribosome biogenesis > rRNA biosynthesis > ITS2 rRNA removal

Genes assigned to this bin (1):
- LOC102602136 (polynucleotide 5'-hydroxyl-kinase NOL9)
